Thiamine diphosphate biosynthesis in Treponema ruminis

Class: Cofactor biosynthesis. Proteins placed by automatic annotation (unreviewed entries).

Sub-pathway: 4-methyl-5-(2-phosphoethyl)-thiazole from 5-(2-hydroxyethyl)-4-methylthiazole
Step 1 of 1: hydroxyethylthiazole kinase (EC 2.7.1.50). Genes: thiM (HNP76_002590, A0A7W8LN40)
  5-(2-hydroxyethyl)-4-methylthiazole + ATP = 4-methyl-5-(2-phosphooxyethyl)-thiazole + ADP + H(+) [RHEA:24212]

Sub-pathway: thiamine phosphate from 4-amino-2-methyl-5-diphosphomethylpyrimidine and 4-methyl-5-(2-phosphoethyl)-thiazole
Step 1 of 1: thiamine phosphate synthase (EC 2.5.1.3). Genes: thiE (HNP76_002588, A0A7W8LN66)
  2-[(2R,5Z)-2-carboxy-4-methylthiazol-5(2H)-ylidene]ethyl phosphate + 4-amino-2-methyl-5-(diphosphooxymethyl)pyrimidine + 2 H(+) = thiamine phosphate + CO2 + diphosphate [RHEA:47844]
  4-methyl-5-(2-phosphooxyethyl)-thiazole + 4-amino-2-methyl-5-(diphosphooxymethyl)pyrimidine + H(+) = thiamine phosphate + diphosphate [RHEA:22328]
  2-(2-carboxy-4-methylthiazol-5-yl)ethyl phosphate + 4-amino-2-methyl-5-(diphosphooxymethyl)pyrimidine + 2 H(+) = thiamine phosphate + CO2 + diphosphate [RHEA:47848]

Not placed at a step:
Member: tRNA uracil 4-sulfurtransferase (EC 2.8.1.4). Genes: thiI (HNP76_001176, A0A7W8G8H7)
  [ThiI sulfur-carrier protein]-S-sulfanyl-L-cysteine + a uridine in tRNA + 2 reduced [2Fe-2S]-[ferredoxin] + ATP + H(+) = [ThiI sulfur-carrier protein]-L-cysteine + a 4-thiouridine in tRNA + 2 oxidized [2Fe-2S]-[ferredoxin] + AMP + diphosphate [RHEA:24176]
  [ThiS sulfur-carrier protein]-C-terminal Gly-Gly-AMP + S-sulfanyl-L-cysteinyl-[cysteine desulfurase] + AH2 = [ThiS sulfur-carrier protein]-C-terminal-Gly-aminoethanethioate + L-cysteinyl-[cysteine desulfurase] + A + AMP + 2 H(+) [RHEA:43340]
